A KEGG organism pathway
Organism: Synechocystis sp. PCC 6803 (Prokaryotes > Bacteria > Cyanobacteriota > Synechocystis)
The steps and any description are KEGG's general ones. This genome's genes are matched to them by orthology.

[Reaction sequence 1]
(1) Phytyl diphosphate + Homogentisate => 2-Methyl-6-phytylquinol. Phytyl diphosphate + Homogentisate <=> 2-Methyl-6-phytylquinol + Diphosphate + CO2 (R07500, EC 2.5.1.115). Catalysed by homogentisate phytyltransferase / homogentisate geranylgeranyltransferase: slr1736.
(2) 2-Methyl-6-phytylquinol => 2,3-Dimethyl-5-phytylquinol. 2-Methyl-6-phytylquinol + S-Adenosyl-L-methionine <=> 2,3-Dimethyl-5-phytylquinol + S-Adenosyl-L-homocysteine (R07501, EC 2.1.1.295). Catalysed by MPBQ/MSBQ methyltransferase: sll0418.
(3) 2,3-Dimethyl-5-phytylquinol <=> gamma-Tocopherol (R07502, EC 5.5.1.24). Catalysed by tocopherol cyclase: slr1737.
(4) gamma-Tocopherol => alpha-Tocopherol. S-Adenosyl-L-methionine + gamma-Tocopherol <=> S-Adenosyl-L-homocysteine + alpha-Tocopherol (R07236, EC 2.1.1.95). Catalysed by tocopherol O-methyltransferase: erg6 (slr0089).
(5) From the product of step 1: 2-Methyl-6-phytylquinol <=> delta-Tocopherol (R07503, EC 5.5.1.24). Catalysed by tocopherol cyclase: slr1737.
(6) delta-Tocopherol => beta-Tocopherol. delta-Tocopherol + S-Adenosyl-L-methionine <=> beta-Tocopherol + S-Adenosyl-L-homocysteine (R07504, EC 2.1.1.95). Catalysed by tocopherol O-methyltransferase: erg6.
(7) From the substrate of step 1: Geranylgeranyl diphosphate + Homogentisate => 6-Geranylgeranyl-2-methylbenzene-1,4-diol. Geranylgeranyl diphosphate + Homogentisate <=> Diphosphate + 6-Geranylgeranyl-2-methylbenzene-1,4-diol + CO2 (R10708, EC 2.5.1.116). Catalysed by homogentisate phytyltransferase / homogentisate geranylgeranyltransferase: slr1736.
(8) 6-Geranylgeranyl-2-methylbenzene-1,4-diol => 6-Geranylgeranyl-2,3-dimethylbenzene-1,4-diol. S-Adenosyl-L-methionine + 6-Geranylgeranyl-2-methylbenzene-1,4-diol <=> S-Adenosyl-L-homocysteine + 6-Geranylgeranyl-2,3-dimethylbenzene-1,4-diol (R10710, EC 2.1.1.295). Catalysed by MPBQ/MSBQ methyltransferase: sll0418.
(9) 6-Geranylgeranyl-2,3-dimethylbenzene-1,4-diol => gamma-Tocotrienol. gamma-Tocotrienol <=> 6-Geranylgeranyl-2,3-dimethylbenzene-1,4-diol (R10624, EC 5.5.1.24). Catalysed by tocopherol cyclase: slr1737.
(10) gamma-Tocotrienol => alpha-Tocotrienol. S-Adenosyl-L-methionine + gamma-Tocotrienol <=> S-Adenosyl-L-homocysteine + alpha-Tocotrienol (R10491, EC 2.1.1.95). Catalysed by tocopherol O-methyltransferase: erg6.
(11) From the product of step 7: 6-Geranylgeranyl-2-methylbenzene-1,4-diol => delta-Tocotrienol. delta-Tocotrienol <=> 6-Geranylgeranyl-2-methylbenzene-1,4-diol (R10623, EC 5.5.1.24). Catalysed by tocopherol cyclase: slr1737.
(12) delta-Tocotrienol => beta-Tocotrienol. S-Adenosyl-L-methionine + delta-Tocotrienol <=> S-Adenosyl-L-homocysteine + beta-Tocotrienol (R10492, EC 2.1.1.95). Catalysed by tocopherol O-methyltransferase: erg6.

[Reaction sequence 2 (genes listed for only part of it)]
(1) Chorismate <=> Isochorismate (R01717, EC 5.4.4.2). Catalysed by menaquinone-specific isochorismate synthase: entC (slr0817).
(2) Isochorismate => 2-Succinyl-5-enolpyruvyl-6-hydroxy-3-cyclohexene-1-carboxylate. Isochorismate + 2-Oxoglutarate <=> 2-Succinyl-5-enolpyruvyl-6-hydroxy-3-cyclohexene-1-carboxylate + CO2 (R08165, EC 2.2.1.9). Catalysed by 2-succinyl-5-enolpyruvyl-6-hydroxy-3-cyclohexene-1-carboxylate synthase: menD (sll0603).
(3) 2-Succinyl-5-enolpyruvyl-6-hydroxy-3-cyclohexene-1-carboxylate => (1R,6R)-6-Hydroxy-2-succinylcyclohexa-2,4-diene-1-carboxylate. Reaction R08166. No gene is listed for this step.
(4) (1R,6R)-6-Hydroxy-2-succinylcyclohexa-2,4-diene-1-carboxylate => 2-Succinylbenzoate. 2-Succinylbenzoate + H2O <=> (1R,6R)-6-Hydroxy-2-succinylcyclohexa-2,4-diene-1-carboxylate (R04031, EC 4.2.1.113). Catalysed by o-succinylbenzoate synthase: sll0409.
(5) 2-Succinylbenzoate => 2-Succinylbenzoyl-CoA. ATP + 2-Succinylbenzoate + CoA <=> AMP + Diphosphate + 2-Succinylbenzoyl-CoA (R04030, EC 6.2.1.26). Catalysed by o-succinylbenzoate---CoA ligase: menE (slr0492).
(6) 2-Succinylbenzoyl-CoA <=> 1,4-Dihydroxy-2-naphthoyl-CoA. 2-Succinylbenzoyl-CoA <=> 1,4-Dihydroxy-2-naphthoyl-CoA + H2O (R07263, EC 4.1.3.36). Catalysed by naphthoate synthase: menB (sll1127).
(7) 1,4-Dihydroxy-2-naphthoyl-CoA => 1,4-Dihydroxy-2-naphthoate. 1,4-Dihydroxy-2-naphthoyl-CoA + H2O <=> 1,4-Dihydroxy-2-naphthoate + CoA (R07262, EC 3.1.2.28). Catalysed by 1,4-dihydroxy-2-naphthoyl-CoA hydrolase: slr0204.
(8) 1,4-Dihydroxy-2-naphthoate => 2-Carboxy-1,4-naphthoquinone. Reaction R12254. No gene is listed for this step.
(9) 2-Carboxy-1,4-naphthoquinone + Phytyl diphosphate => 2-Phytyl-1,4-naphthoquinone. Phytyl diphosphate + 2-Carboxy-1,4-naphthoquinone <=> 2-Phytyl-1,4-naphthoquinone + Diphosphate + CO2 (R12255, EC 2.5.1.130). Catalysed by 2-carboxy-1,4-naphthoquinone phytyltransferase: menA (slr1518).
(10) 2-Phytyl-1,4-naphthoquinone => Demethylphylloquinol. 2-Phytyl-1,4-naphthoquinone + NADPH + H+ <=> Demethylphylloquinol + NADP+ (R11061, EC 1.6.5.12). Catalysed by demethylphylloquinone reductase: ndh (slr1743).
(11) Demethylphylloquinol => Phylloquinol. Demethylphylloquinol + S-Adenosyl-L-methionine <=> Phylloquinol + S-Adenosyl-L-homocysteine (R04994, EC 2.1.1.329). Catalysed by demethylphylloquinol methyltransferase: gerCb (sll1653).

[Further reactions]
  4-Hydroxybenzoate + all-trans-Polyprenyl diphosphate => 4-Hydroxy-3-polyprenylbenzoate. all-trans-Polyprenyl diphosphate + 4-Hydroxybenzoate <=> 4-Hydroxy-3-polyprenylbenzoate + Diphosphate (R05000, EC 2.5.1.39). Catalysed by 4-hydroxybenzoate polyprenyltransferase: ubiA (slr0926).
  Chorismate <=> 4-Hydroxybenzoate. 4-Hydroxybenzoate + Pyruvate <=> Chorismate (R01302, EC 4.1.3.40). Catalysed by chorismate lyase: ycf21 (sll1797).
  4-Hydroxy-3-polyprenylbenzoate => 2-Polyprenylphenol. 2-Polyprenylphenol + CO2 <=> 4-Hydroxy-3-polyprenylbenzoate (R04985, EC 4.1.1.98). Catalysed by 4-hydroxy-3-polyprenylbenzoate decarboxylase: sll0936; flavin prenyltransferase: ubiX (slr1099).
  2-Polyprenyl-6-methoxyphenol => 2-Methoxy-6-all-trans-polyprenyl-1,4-benzoquinol. 2-Polyprenyl-6-methoxyphenol + Oxygen <=> 2-Methoxy-6-all-trans-polyprenyl-1,4-benzoquinol + H2O (R12658, EC 1.14.13.-). Catalysed by 2-octaprenyl-6-methoxyphenol hydroxylase: ubiH (slr1300).
  2-Methyl-6-solanyl-1,4-benzoquinol => Plastoquinol-9. S-Adenosyl-L-methionine + 2-Methyl-6-solanyl-1,4-benzoquinol <=> S-Adenosyl-L-homocysteine + Plastoquinol-9 (R10709, EC 2.1.1.295). Catalysed by MPBQ/MSBQ methyltransferase: sll0418.
  3-(4-Hydroxyphenyl)pyruvate => Homogentisate. 3-(4-Hydroxyphenyl)pyruvate + Oxygen <=> Homogentisate + CO2 (R02521, EC 1.13.11.27). Catalysed by 4-hydroxyphenylpyruvate dioxygenase: ppd (slr0090).
  2-Polyprenyl-6-methoxyphenol + Oxygen <=> 2-Polyprenyl-6-methoxy-1,4-benzoquinone + H2O (R08773, EC 1.14.13.-). Catalysed by 2-octaprenyl-6-methoxyphenol hydroxylase: ubiH.

[Compounds on the reference map, across all species]
L-Tyrosine; 4-Hydroxybenzoate; p-Coumaroyl-CoA; Chorismate; Geranyl diphosphate; Geranylgeranyl diphosphate; Ubiquinol; trans-Cinnamate; Homogentisate; 4-Coumarate; Menaquinone; Isochorismate; 3-(4-Hydroxyphenyl)pyruvate; Phylloquinone; alpha-Tocopherol; gamma-Tocopherol; 2-Succinylbenzoate; 4-Hydroxybenzoyl-CoA; 2-Succinylbenzoyl-CoA; Phylloquinol; 1,4-Dihydroxy-2-naphthoate; (R)-3-(4-Hydroxyphenyl)lactate; 4-(beta-D-Glucosyloxy)benzoate; all-trans-Nonaprenyl diphosphate; Phytyl diphosphate; 2-Polyprenylphenol; (1R,6R)-6-Hydroxy-2-succinylcyclohexa-2,4-diene-1-carboxylate; Menaquinol; all-trans-Polyprenyl diphosphate; 4-Hydroxy-3-polyprenylbenzoate; Vitamin K1 epoxide; Spirodilactone; Geranylhydroquinone; 2-Phytyl-1,4-naphthoquinone; delta-Tocopherol; beta-Tocopherol; alpha-Tocotrienol; beta-Tocotrienol; gamma-Tocotrienol; delta-Tocotrienol; 1,4-Dihydroxy-2-naphthoyl-CoA; 2-Methyl-6-phytylquinol; 2,3-Dimethyl-5-phytylquinol; 2-Succinyl-5-enolpyruvyl-6-hydroxy-3-cyclohexene-1-carboxylate; Plastoquinol-9; Futalosine; Dehypoxanthine futalosine; Cyclic dehypoxanthine futalosine; 1,4-Dihydroxy-6-naphthoate; Shikonin; 2-Polyprenyl-6-hydroxyphenol; 2-Polyprenyl-6-methoxyphenol; 3,4-Dihydroxy-5-polyprenylbenzoate; 3-Methoxy-4-hydroxy-5-polyprenylbenzoate; 2-Methyl-6-solanyl-1,4-benzoquinol; Geranyl-hydroxybenzoate; 3''-Hydroxy-geranylhydroquinone; Deoxyshikonin; Dihydroechinofuran; Dihydroshikonofuran; Demethylmenaquinol; 2-Methoxy-6-all-trans-polyprenyl-1,4-benzoquinol; 5-Methoxy-2-methyl-3-(all-trans-polyprenyl)benzene-1,4-diol; 2,3-Epoxymenaquinone; 6-Geranylgeranyl-2-methylbenzene-1,4-diol; 6-Geranylgeranyl-2,3-dimethylbenzene-1,4-diol; 3-[(1-Carboxyvinyl)oxy]benzoate; 6-Amino-6-deoxyfutalosine; Demethylphylloquinol; 3-Demethylubiquinol; 2-Carboxy-1,4-naphthoquinone

The pathway described above: Ubiquinone and other terpenoid-quinone biosynthesis - Synechocystis sp. PCC 6803
KEGG pathway syn00130
Class: Metabolism > Metabolism of cofactors and vitamins

Ubiquinone (UQ), also called coenzyme Q, and plastoquinone (PQ) are electron carriers in oxidative phosphorylation and photosynthesis, respectively. The quinoid nucleus of ubiquinone is derived from the shikimate pathway; 4-hydroxybenzoate is directly formed from chorismate in bacteria, while it can be formed from either chorismate or tyrosine in yeast. The following biosynthesis of terpenoid moiety involves reactions of prenylation, decarboxylation, and three hydroxylations alternating with three methylations. The order of these reactions are somewhat different between bacteria and yeast. Phylloquinone (vitamin K1), menaquinone (vitamin K2), and tocopherol (vitamin E) are fat-soluble vitamins. Phylloquinone is a compound present in all photosynthetic plants serving as a cofactor for photosystem I-mediated electron transport. Menaquinone is an obligatory component of the electron-transfer pathway in bacteria.

[Modules complete in this genome]
  Tocopherol/tocotorienol biosynthesis, homogentisate + phytyl/geranylgeranyl-PP => tocopherol/tocotorienol (M00112)

[Related pathways]
  Oxidative phosphorylation; Phenylalanine, tyrosine and tryptophan biosynthesis; Terpenoid backbone biosynthesis

[References]
  Ward MJ et al. A derivative of the menaquinone precursor 1,4-dihydroxy-2-naphthoate is involved in the reductive transformation of carbon tetrachloride by aerobically grown Shewanella oneidensis MR-1. Appl Microbiol Biotechnol 63:571-7 (2004) doi:10.1007/s00253-003-1407-3
  Monzingo AF et al. The X-ray structure of Escherichia coli RraA (MenG), A protein inhibitor of RNA processing. J Mol Biol 332:1015-24 (2003) doi:10.1016/S0022-2836(03)00970-7
  Johnson TW et al. Recruitment of a foreign quinone into the A1 site of photosystem I. In vivo replacement of plastoquinone-9 by media-supplemented naphthoquinones in phylloquinone biosynthetic pathway mutants of Synechocystis sp. PCC 6803. J Biol Chem 276:39512-21 (2001) doi:10.1074/jbc.M104040200
  Wade Johnson T et al. The menD and menE homologs code for 2-succinyl-6-hydroxyl-2,4-cyclohexadiene-1-carboxylate synthase and O-succinylbenzoic acid-CoA synthase in the phylloquinone biosynthetic pathway of Synechocystis sp. PCC 6803. Biochim Biophys Acta 1557:67-76 (2003) doi:10.1016/S0005-2728(02)00396-1
  Gin P et al. The Saccharomyces cerevisiae COQ6 gene encodes a mitochondrial flavin-dependent monooxygenase required for coenzyme Q biosynthesis. J Biol Chem 278:25308-16 (2003) doi:10.1074/jbc.M303234200
  Jiang M et al. Identification and Characterization of (1R,6R)-2-Succinyl-6-hydroxy-2,4-cyclohexadiene-1-carboxylate Synthase in the Menaquinone Biosynthesis of Escherichia coli. Biochemistry 47:3426-34 (2008) doi:10.1021/bi7023755
  Jiang M et al. Menaquinone biosynthesis in Escherichia coli: identification of 2-succinyl-5-enolpyruvyl-6-hydroxy-3-cyclohexene-1-carboxylate as a novel intermediate and re-evaluation of MenD activity. Biochemistry 46:10979-89 (2007) doi:10.1021/bi700810x
  Jiang M et al. Determination of the stereochemistry of 2-succinyl-5-enolpyruvyl-6-hydroxy-3- cyclohexene-1-carboxylate, a key intermediate in menaquinone biosynthesis. Org Lett 9:4765-7 (2007) doi:10.1021/ol702126m
  Hiratsuka T et al. An alternative menaquinone biosynthetic pathway operating in microorganisms. Science 321:1670-3 (2008) doi:10.1126/science.1160446
  Loscher R and Heide L. Biosynthesis of p-Hydroxybenzoate from p-Coumarate and p-Coumaroyl-Coenzyme A in Cell-Free Extracts of Lithospermum erythrorhizon Cell Cultures. Plant Physiol 106:271-279 (1994) doi:10.1104/pp.106.1.271
  Meganathan R. Ubiquinone biosynthesis in microorganisms. FEMS Microbiol Lett 203:131-9 (2001) doi:10.1111/j.1574-6968.2001.tb10831.x
  Cheng Z et al. Highly divergent methyltransferases catalyze a conserved reaction in tocopherol and plastoquinone synthesis in cyanobacteria and photosynthetic eukaryotes. Plant Cell 15:2343-56 (2003) doi:10.1105/tpc.013656
  Sadre R et al. Characterization of homogentisate prenyltransferases involved in plastoquinone-9 and tocochromanol biosynthesis. FEBS Lett 580:5357-62 (2006) doi:10.1016/j.febslet.2006.09.002
  Hofius D and Sonnewald U. Vitamin E biosynthesis: biochemistry meets cell biology. Trends Plant Sci 8:6-8 (2003) doi:10.1016/S1360-1385(02)00002-X
  Kawamukai M. Biosynthesis, bioproduction and novel roles of ubiquinone. J Biosci Bioeng 94:511-7 (2002) doi:10.1016/S1389-1723(02)80188-8
  Tie JK et al. Functional study of the vitamin K cycle in mammalian cells. Blood 117:2967-74 (2011) doi:10.1182/blood-2010-08-304303
  Zhou L et al. The diffusible factor synthase XanB2 is a bifunctional chorismatase that links the shikimate pathway to ubiquinone and xanthomonadins biosynthetic pathways. Mol Microbiol 87:80-93 (2013) doi:10.1111/mmi.12084
